Pathway: Various types of N-glycan biosynthesis - Carica papaya (papaya)
KEGG pathway cpap00513
Organism: Carica papaya (papaya) (Eukaryotes > Plants > Eudicots > Papaya family)
The steps and any description are KEGG's general ones. This genome's genes are matched to them by orthology.
Class: Metabolism > Glycan biosynthesis and metabolism

Reactions
(Glc)3 (GlcNAc)2 (Man)9 (PP-Dol)1 + Protein asparagine => Dolichyl diphosphate + (Glc)3 (GlcNAc)2 (Man)9 (Asn)1. Protein asparagine + G00008 <=> Dolichyl diphosphate + G00009 (R05976, EC 2.4.99.18). Catalysed by dolichyl-diphosphooligosaccharide---protein glycosyltransferase subunit 4: 110823925; dolichyl-diphosphooligosaccharide---protein glycosyltransferase: STT3A (110816282), STT3B (110822438); dolichyl-diphosphooligosaccharide---protein glycosyltransferase subunit 1 (ribophorin I): 110818032; dolichyl-diphosphooligosaccharide---protein glycosyltransferase subunit 2 (ribophorin II): HAP6 (110819056); dolichyl-diphosphooligosaccharide---protein glycosyltransferase subunit DAD1/OST2: 110811364, 110816208; dolichyl-diphosphooligosaccharide---protein glycosyltransferase subunit DDOST/WBP1: 110807895, 110813768; dolichyl-diphosphooligosaccharide---protein glycosyltransferase subunit MAGT1/TUSC3: 110806776; oligosaccharyltransferase complex subunit OSTC: 110809844; dolichyl-diphosphooligosaccharide--protein glycosyltransferase subunit KCP2: 110813485.
(GlcNAc)2 (Man)9 (Asn)1 => (GlcNAc)2 (Man)8 (Asn)1. H2O + G00011 <=> D-Mannose + G10694 (R06722, EC 3.2.1.209). Catalysed by endoplasmic reticulum Man9GlcNAc2 1,2-alpha-mannosidase: MNS3 (110807600).
(GlcNAc)2 (Man)8 (Asn)1 => (GlcNAc)2 (Man)5 (Asn)1. G10694 + 3 H2O <=> G00012 + 3 D-Mannose (R12479, EC 3.2.1.113). Catalysed by mannosyl-oligosaccharide alpha-1,2-mannosidase: 110811093, 110811995.
(GlcNAc)2 (Man)5 (Asn)1 => (GlcNAc)3 (Man)5 (Asn)1. UDP-N-acetyl-D-glucosamine + G00012 <=> UDP + G00013 (R05983, EC 2.4.1.101). Catalysed by alpha-1,3-mannosyl-glycoprotein beta-1,2-N-acetylglucosaminyltransferase: CGL1 (110825649).
(GlcNAc)3 (Man)3 (Asn)1 => (GlcNAc)4 (Man)3 (Asn)1. UDP-N-acetyl-D-glucosamine + G00014 <=> UDP + G00015 (R05985, EC 2.4.1.143). Catalysed by alpha-1,6-mannosyl-glycoprotein beta-1,2-N-acetylglucosaminyltransferase: 110808688.
(GlcNAc)4 (Man)3 (Asn)1 => (GlcNAc)4 (Man)3 (Xyl)1 (Asn)1. UDP-D-xylose + G00015 <=> UDP + G00179 (R06016, EC 2.4.2.38). Catalysed by glycoprotein 2-beta-D-xylosyltransferase: XYLT (110820842).
(GlcNAc)4 (Man)3 (Xyl)1 (Asn)1 => (GlcNAc)4 (LFuc)1 (Man)3 (Xyl)1 (Asn)1. GDP-L-fucose + G00179 <=> GDP + G13056 (R09318, EC 2.4.1.214). Catalysed by glycoprotein 3-alpha-L-fucosyltransferase: FUT11 (110813783).
(GlcNAc)3 (LFuc)1 (Man)3 (Asn)1 => (GlcNAc)3 (LFuc)2 (Man)3. GDP-L-fucose + G10770 <=> GDP + G05477 (R11318, EC 2.4.1.214). Catalysed by glycoprotein 3-alpha-L-fucosyltransferase: FUT11.
UDP-N-acetyl-D-glucosamine + N-Acetyl-D-glucosaminyldiphosphodolichol <=> UDP + N,N'-Chitobiosyldiphosphodolichol (R05970, EC 2.4.1.141). Catalysed by beta-1,4-N-acetylglucosaminyltransferase: 110814114; beta-1,4-N-acetylglucosaminyltransferase: 110809760.
GDP-D-mannose + N,N'-Chitobiosyldiphosphodolichol <=> GDP + G00003 (R05972, EC 2.4.1.142). Catalysed by beta-1,4-mannosyltransferase: 110808818.
GDP-D-mannose + G00003 <=> GDP + G00004 (R05973, EC 2.4.1.132). Catalysed by alpha-1,3/alpha-1,6-mannosyltransferase: 110812537.
G00005 + GDP-D-mannose <=> G10526 + GDP (R06127, EC 2.4.1.131). Catalysed by alpha-1,2-mannosyltransferase: LEW3 (110810740).
G10526 + GDP-D-mannose <=> G00006 + GDP (R06128, EC 2.4.1.131). Catalysed by alpha-1,2-mannosyltransferase: LEW3.
GDP-D-mannose + G00004 <=> GDP + G00005 (R06238, EC 2.4.1.257). Catalysed by alpha-1,3/alpha-1,6-mannosyltransferase: 110812537.
Dolichyl phosphate D-mannose + G00006 <=> Dolichyl phosphate + G10595 (R06258, EC 2.4.1.258). Catalysed by alpha-1,3-mannosyltransferase: ALG3 (110821460).
Dolichyl phosphate D-mannose + G10596 <=> Dolichyl phosphate + G10597 (R06260, EC 2.4.1.260). Catalysed by alpha-1,6-mannosyltransferase: ALG12 (110816214).
Dolichyl phosphate D-mannose + G10597 <=> Dolichyl phosphate + G00007 (R06261, EC 2.4.1.261). Catalysed by alpha-1,2-mannosyltransferase: EBS3 (110810918).

Interactions and regulation (reference wiring, genes placed by orthology)
Key: -> activation, -| inhibition, => induced expression, =| repressed expression, --- binding, -+- dissociation, ..> indirect effect, -/- lost interaction, ... state change.
MNS3 is linked to 110811093 [MAN1A_C]/110811995 [MAN1A_C] (relation type not given)
110811093 [MAN1A_C]/110811995 [MAN1A_C] is linked to CGL1 (relation type not given)
110808688 [MGAT2] is linked to XYLT (relation type not given)
XYLT is linked to FUT11 (relation type not given)
FUT11 is linked to HEXO2 (relation type not given)
FUT13 is linked to HEXO2 (relation type not given)

Other genes on the map
FUT13 (110813288): alpha-(1,4)-fucosyltransferase [K14412; EC 2.4.1.65]
HEXO2 (110806786): beta-hexosaminidase 2 [K12373; EC 3.2.1.52]

Modules complete in this genome
N-glycosylation by oligosaccharyltransferase (M00072)
